L-histidine biosynthesis in Culicoidibacter larvae

Class: Amino-acid biosynthesis. Proteins placed by automatic annotation (unreviewed entries).

Sub-pathway: L-histidine from 5-phospho-alpha-D-ribose 1-diphosphate
Step 8 of 9: histidinol-phosphatase (EC 3.1.3.15). Genes: FEZ08_09825 (A0A5R8QB50), FEZ08_09885 (A0A5R8QB59)
  L-histidinol phosphate + H2O = L-histidinol + phosphate [RHEA:14465]
